A KEGG organism pathway
Organism: Bartonella krasnovii OE 1-1 (Prokaryotes > Bacteria > Alphaproteobacteria > Bartonella)
Projected from a reference pathway through KEGG orthologs, so not all of it need apply to this organism.

Reaction sequence 1
Step 1: D-Fructose 6-phosphate => D-Glucosamine 6-phosphate. L-Glutamine + D-Fructose 6-phosphate <=> L-Glutamate + D-Glucosamine 6-phosphate (R00768, EC 2.6.1.16). Catalysed by glutamine---fructose-6-phosphate transaminase (isomerizing): glmS (D1092_03350).
Step 2: D-Glucosamine 6-phosphate <=> alpha-D-Glucosamine 1-phosphate. alpha-D-Glucosamine 1-phosphate <=> D-Glucosamine 6-phosphate (R02060, EC 5.4.2.10). Catalysed by phosphoglucosamine mutase: D1092_07550.
Step 3: alpha-D-Glucosamine 1-phosphate => N-Acetyl-alpha-D-glucosamine 1-phosphate. Acetyl-CoA + alpha-D-Glucosamine 1-phosphate <=> CoA + N-Acetyl-alpha-D-glucosamine 1-phosphate (R05332, EC 2.3.1.157). Catalysed by bifunctional UDP-N-acetylglucosamine pyrophosphorylase / glucosamine-1-phosphate N-acetyltransferase: glmU (D1092_03345).
Step 4: N-Acetyl-alpha-D-glucosamine 1-phosphate => UDP-N-acetyl-alpha-D-glucosamine. UTP + N-Acetyl-alpha-D-glucosamine 1-phosphate <=> Diphosphate + UDP-N-acetyl-alpha-D-glucosamine (R00416, EC 2.7.7.23). Catalysed by bifunctional UDP-N-acetylglucosamine pyrophosphorylase / glucosamine-1-phosphate N-acetyltransferase: glmU.
Step 5: UDP-N-acetyl-alpha-D-glucosamine => UDP-N-acetyl-3-(1-carboxyvinyl)-D-glucosamine. Phosphoenolpyruvate + UDP-N-acetyl-alpha-D-glucosamine <=> UDP-N-acetyl-3-(1-carboxyvinyl)-D-glucosamine + Orthophosphate (R00660, EC 2.5.1.7). Catalysed by UDP-N-acetylglucosamine 1-carboxyvinyltransferase: murA (D1092_07080).
Step 6: UDP-N-acetyl-3-(1-carboxyvinyl)-D-glucosamine => UDP-N-acetylmuramate. UDP-N-acetylmuramate + NAD+ <=> UDP-N-acetyl-3-(1-carboxyvinyl)-D-glucosamine + NADH + H+ (R03191, EC 1.3.1.98). Catalysed by UDP-N-acetylmuramate dehydrogenase: murB (D1092_05630). Alternatively: UDP-N-acetylmuramate + NADP+ <=> UDP-N-acetyl-3-(1-carboxyvinyl)-D-glucosamine + NADPH + H+ (R03192, EC 1.3.1.98). Catalysed by UDP-N-acetylmuramate dehydrogenase: murB.

Reaction sequence 2 (genes listed for only part of it)
Step 1: alpha-D-Glucose => alpha-D-Glucose 6-phosphate. Reaction R01786 or R02189. No gene is listed for this step.
Step 2: alpha-D-Glucose 6-phosphate <=> D-Glucose 1-phosphate. D-Glucose 1-phosphate <=> alpha-D-Glucose 6-phosphate (R00959, EC 5.4.2.2). Catalysed by phosphoglucomutase: D1092_06120.
Step 3: D-Glucose 1-phosphate <=> UDP-glucose. UTP + D-Glucose 1-phosphate <=> Diphosphate + UDP-glucose (R00289, EC 2.7.7.9). Catalysed by UTP--glucose-1-phosphate uridylyltransferase: D1092_00340.

Further reactions
* alpha-D-Glucose 6-phosphate <=> beta-D-Fructose 6-phosphate (R02740, EC 5.3.1.9). Catalysed by glucose-6-phosphate isomerase: D1092_00100.
* alpha-D-Glucose 6-phosphate <=> D-Fructose 6-phosphate (R13199, EC 5.3.1.9). Catalysed by glucose-6-phosphate isomerase: D1092_00100.
* D-Mannose => D-Mannose 6-phosphate. Protein N(pi)-phospho-L-histidine + D-Mannose <=> Protein histidine + D-Mannose 6-phosphate (R02630, EC 2.7.1.191). Catalysed by mannose PTS system EIIA component: D1092_08955.

This pathway is Amino sugar and nucleotide sugar metabolism - Bartonella krasnovii OE 1-1.
KEGG pathway barn00520
Class: Metabolism > Glycan biosynthesis and metabolism

Modules complete in this genome
* UDP-GlcNAc biosynthesis, prokaryotes, Fru-6P => UDP-GlcNAc (M00909)
* UDP-MurNAc biosynthesis, Fru-6P => UDP-MurNAc (M00995)
